RNA degradation - Hirschia baltica
KEGG pathway hba03018
Organism: Hirschia baltica (Prokaryotes > Bacteria > Alphaproteobacteria > Hirschia)
Derived from the reference map by orthology, which does not show that the pathway is active here.
Class: Genetic Information Processing > Folding, sorting and degradation

Genes:
Hbal_0157: NUDIX hydrolase [K08311; EC 3.6.1.-]
Hbal_1895: ribonuclease, Rne/Rng family [K08300; EC 3.1.26.12]
Hbal_1690: enolase [K01689; EC 4.2.1.11]
Hbal_3068: Polyribonucleotide nucleotidyltransferase [K00962; EC 2.7.7.8]
Hbal_2231: DEAD/DEAH box helicase domain protein [K11927; EC 5.6.2.7]
Hbal_1989: ribonuclease R [K12573; EC 3.1.13.1]
Hbal_0909: ATP-dependent DNA helicase RecQ [K03654; EC 5.6.2.4]
Hbal_3152: transcription termination factor Rho [K03628]
Hbal_1724: beta-lactamase domain protein [K12574; EC 3.1.-.-]
Hbal_3126: chaperone protein DnaK [K04043]
Hbal_0963: chaperonin GroEL [K04077; EC 5.6.1.7]
Hbal_1657: RNA chaperone Hfq [K03666]
Hbal_1913: Polyphosphate kinase [K00937; EC 2.7.4.1]
Hbal_0738: Polynucleotide adenylyltransferase region [K00970; EC 2.7.7.19]
